Glyoxylate Metabolism in Corynebacterium fournierii Marseille P2948
Subsystem of EMBL GEMs Corynebacterium fournierii Marseille P2948, a genome-scale metabolic model of Corynebacterium fournierii Marseille P2948. It holds 3 reactions and 2 genes.
The model file names no subsystems; reactions are grouped by the subsystem or pathway that their identifiers have in BiGG, VMH, KEGG or MetaCyc, so a group may be only a fragment of its pathway.

1. Glycerate kinase, EC 2.7.1.31
   ATP + (R)-Glycerate => 3-Phospho-D-glycerate + ADP + H+  (cytosol)
   Genes: WP_085958207.1

2. Glycolate dehydrogenase (NAD), EC 1.1.1.79
   Glyoxylate + H+ + NADH => Glycolate + NAD+  (cytosol)
   Genes: WP_085956703.1

3. Glycolate dehydrogenase (NADP), EC 1.1.1.79
   Glyoxylate + H+ + NADPH => Glycolate + NADP+  (cytosol)
   Genes: WP_085956703.1

Genes: WP_085958207.1, WP_085956703.1